Lipoprotein biosynthesis (signal peptide cleavage) in Shewanella benthica KT99

Class: Protein modification. Proteins placed by automatic annotation (unreviewed entries).

Other members. Genes: lspA (KT99_03829, A9DAU6)
